Organism: Solanum lycopersicum
Source: MapMan bin assignment (MapMan store resource 539)

Genes assigned to this bin (1):
- LOC101257313 (type III polyketide synthase B)

MapMan bin: Cell wall organisation > sporopollenin > biosynthesis > hydroxyalkyl alpha-pyrone synthase (PKS)
Identifier: 21.8.1.5
Parent bin: Cell wall organisation > sporopollenin > biosynthesis
